Urate degradation in Methylobacterium variabile

Class: Purine metabolism. Proteins placed by automatic annotation (unreviewed entries).

Sub-pathway: (S)-allantoin from urate
Step 1 of 3: factor independent urate hydroxylase (EC 1.7.3.3). Genes: VQ02_02410 (A0A0J6T5D7)
  urate + O2 + H2O = 5-hydroxyisourate + H2O2 [RHEA:21368]

Not placed at a step:
Other members. Genes: VQ02_30385 (A0A0J6S6H8)
